Organism: Digitaria exilis
Source: MapMan bin assignment (PLAZA 5.0)

Genes assigned to this bin (3):
- Dexi7A01G0005280
- Dexi9A01G0000470
- Dexi9B01G0000430

MapMan bin: Multi-process regulation > SnRK1-kinase regulatory system > SnRK1 protein kinase complex > regulatory subunit betagamma
Identifier: 27.3.1.4
Parent bin: Multi-process regulation > SnRK1-kinase regulatory system > SnRK1 protein kinase complex
